Organism: Chlamydomonas reinhardtii
Source: MapMan bin assignment (MapMan 3, JGI v5.5)

Genes assigned to this bin (1):
- CHLRE_06g265800v5 (uncharacterized protein)

MapMan bin: protein > synthesis > ribosomal protein > prokaryotic > chloroplast > 50S subunit > L28
Identifier: 29.2.1.1.1.2.28
Parent bin: protein > synthesis > ribosomal protein > prokaryotic > chloroplast > 50S subunit
